L-arabinan degradation in Saitozyma podzolica

Class: Glycan metabolism. Proteins placed by automatic annotation (unreviewed entries).

Other members. Genes: EHS25_002905 (A0A427YC64), EHS25_000627 (A0A427YWX3)
